Cellular respiration > oxidative phosphorylation > NADH dehydrogenase complex > non-core modules > alpha subcomplex > component NDUFA2
Trifolium pratense, MapMan bin assignment (PLAZA 5.0)

Identifier: 2.4.1.4.1.2
Parent bin: Cellular respiration > oxidative phosphorylation > NADH dehydrogenase complex > non-core modules > alpha subcomplex

Genes assigned to this bin (2):
- TPR.G17128
- TPR.G27257
